Streptomycin biosynthesis - Thiothrix subterranea
KEGG pathway tsb00521
Organism: Thiothrix subterranea (Prokaryotes > Bacteria > other Gammaproteobacteria > Thiothrix)
Projected from a reference pathway through KEGG orthologs, so not all of it need apply to this organism.
Class: Metabolism > Biosynthesis of other secondary metabolites

Streptomycin is an aminocyclitol-aminoglycoside antibiotic produced by Streptomyces griseus. Streptomycin consists of aminocyclitol (streptidine), 6-deoxyhexose (streptose), and N-methyl-L-glucosamine moieties, which are formed by independent biosynthetic pathways. All of the moieties are derived from D-glucose. The streptidine moiety is synthesized via myo-inositol, which is then oxidized at C-1 and transaminated to give scyllo-inosamine. After phosphorylation, the compound is transamidinated by arginine. The same procedure is repeated at the C-3 position. The streptose moiety is made from D-glucose via a dTDP-glucose pathway. The exact biosynthetic route for the N-methyl-L-glucosamine moiety is unknown, though the biosynthetic gene cluster have been proposed.

dTDP-L-Rha biosynthesis, Glc-1P => dTDP-L-Rha (module M00793, complete in this genome)
1) D-Glucose 1-phosphate => dTDP-glucose. dTTP + D-Glucose 1-phosphate <=> Diphosphate + dTDP-glucose (R02328, EC 2.7.7.24). Catalysed by glucose-1-phosphate thymidylyltransferase: rfbA (HMY34_14840), rfbA (HMY34_01565).
2) dTDP-glucose => dTDP-4-oxo-6-deoxy-D-glucose. dTDP-glucose <=> dTDP-4-oxo-6-deoxy-D-glucose + H2O (R06513, EC 4.2.1.46). Catalysed by dTDP-glucose 4,6-dehydratase: rfbB (HMY34_14835), rfbB (HMY34_01580).
3) dTDP-4-oxo-6-deoxy-D-glucose <=> dTDP-4-dehydro-beta-L-rhamnose (R06514, EC 5.1.3.13). Catalysed by dTDP-4-dehydrorhamnose 3,5-epimerase: rfbC (HMY34_01570).
4) dTDP-4-dehydro-beta-L-rhamnose => dTDP-L-rhamnose. dTDP-L-rhamnose + NADP+ <=> dTDP-4-dehydro-beta-L-rhamnose + NADPH + H+ (R02777, EC 1.1.1.133). Catalysed by dTDP-4-dehydrorhamnose reductase: rfbD (HMY34_01575).

Further reactions
- D-Glucose 1-phosphate <=> D-Glucose 6-phosphate (R08639, EC 5.4.2.2). Catalysed by phosphoglucomutase: HMY34_15555; phosphomannomutase / phosphoglucomutase: HMY34_02215.
- 1D-myo-Inositol 3-phosphate => myo-Inositol. 1D-myo-Inositol 3-phosphate + H2O <=> myo-Inositol + Orthophosphate (R01187, EC 3.1.3.25). Catalysed by myo-inositol-1(or 4)-monophosphatase: HMY34_17465, HMY34_05380.
- D-Glucose => D-Glucose 6-phosphate. ATP + D-Glucose <=> ADP + D-Glucose 6-phosphate (R00299, EC 2.7.1.2). Catalysed by glucokinase: glk (HMY34_09400).

Modules complete in this genome
- dTDP-L-Rha biosynthesis, Glc-1P => dTDP-L-Rha (M00793)
